AMP biosynthesis via de novo pathway in Nitrosomonas eutropha C91

Class: Purine metabolism. Proteins placed by automatic annotation (unreviewed entries).

Sub-pathway: AMP from IMP
Step 2 of 2: adenylosuccinate lyase (EC 4.3.2.2). Genes: Neut_0410 (Q0AIY3)
  N(6)-(1,2-dicarboxyethyl)-AMP = fumarate + AMP [RHEA:16853]
  (2S)-2-[5-amino-1-(5-phospho-beta-D-ribosyl)imidazole-4-carboxamido]succinate = 5-amino-1-(5-phospho-beta-D-ribosyl)imidazole-4-carboxamide + fumarate [RHEA:23920]
